Organism: Gemmobacter lutimaris. Proteins placed by automatic annotation (unreviewed entries).

Sub-pathway: menaquinol from 1,4-dihydroxy-2-naphthoate
Step 2 of 2: demethylmenaquinone methyltransferase (EC 2.1.1.163); 2-methoxy-6-polyprenyl-1,4-benzoquinol methylase (EC 2.1.1.201). Genes: ubiE (D2N39_15610, A0A398BKJ3)
  a 2-demethylmenaquinol + S-adenosyl-L-methionine = a menaquinol + S-adenosyl-L-homocysteine + H(+) [RHEA:42640]
  a 2-methoxy-6-(all-trans-polyprenyl)benzene-1,4-diol + S-adenosyl-L-methionine = a 5-methoxy-2-methyl-3-(all-trans-polyprenyl)benzene-1,4-diol + S-adenosyl-L-homocysteine + H(+) [RHEA:28286]

Not placed at a step:
Member: 1,4-dihydroxy-2-naphthoyl-CoA synthase (EC 4.1.3.36). Genes: badI (D2N39_07475, A0A398BZ13)
  2-succinylbenzoyl-CoA + H(+) = 1,4-dihydroxy-2-naphthoyl-CoA + H2O [RHEA:26562]
Other members. Genes: menC (D2N39_17825, A0A398BIH8), menC (D2N39_11090, A0A398BSC1)

Pathway: menaquinone biosynthesis (quinol/quinone metabolism) in Gemmobacter lutimaris.
